Proteasomal Pup-dependent pathway in Saccharomonospora xinjiangensis XJ-54

Class: Protein degradation. Proteins placed by automatic annotation (unreviewed entries).

Other members. Genes: pup (SacxiDRAFT_4023, I0V7W0), prcB (SacxiDRAFT_4024, I0V7W1), prcA (SacxiDRAFT_4025, I0V7W2), pafA (SacxiDRAFT_4028, I0V7W5)
